# Cellular respiration > oxidative phosphorylation > NADH dehydrogenase complex > module Q (electron output)

Organism: Lonicera japonica
Source: MapMan bin assignment (PLAZA 5.0)

Cellular respiration > oxidative phosphorylation > NADH dehydrogenase complex > module Q (electron output) > component NQO5 (2):
Lj2P1224T99 Lj2P1227T100

Cellular respiration > oxidative phosphorylation > NADH dehydrogenase complex > module Q (electron output) > component NQO6/PSST (1):
- Lj7A279G24

Cellular respiration > oxidative phosphorylation > NADH dehydrogenase complex > module Q (electron output) > component NQO9/TYKY (1):
- Lj5A197T63

Identifier: 2.4.1.2
Parent bin: Cellular respiration > oxidative phosphorylation > NADH dehydrogenase complex
Child terms with annotated genes: Cellular respiration > oxidative phosphorylation > NADH dehydrogenase complex > module Q (electron output) > component NQO5 (2); Cellular respiration > oxidative phosphorylation > NADH dehydrogenase complex > module Q (electron output) > component NQO6/PSST (1); Cellular respiration > oxidative phosphorylation > NADH dehydrogenase complex > module Q (electron output) > component NQO9/TYKY (1)
